# Oxidative phosphorylation - Spongiibacter nanhainus
KEGG pathway snan00190
Organism: Spongiibacter nanhainus (Prokaryotes > Bacteria > other Gammaproteobacteria > Spongiibacter)
Derived from the reference map by orthology, which does not show that the pathway is active here.
Only part of this genome's gene assignments is listed here.
Class: Metabolism > Energy metabolism

## Reactions
* Succinate + Quinone => Fumarate + Hydroquinone. Quinone + Succinate <=> Hydroquinone + Fumarate (R02164, EC 1.3.5.1). Catalysed by succinate dehydrogenase flavoprotein subunit: I6N98_08320; succinate dehydrogenase cytochrome b subunit: sdhC (I6N98_08310); succinate dehydrogenase membrane anchor subunit: sdhD (I6N98_08315).

## Other genes on the map
* ccoN (I6N98_05590): cytochrome c oxidase cbb3-type subunit I [K00404; EC 7.1.1.9]
* ccoO (I6N98_05585): cytochrome c oxidase cbb3-type subunit II [K00405]
* ccoP (I6N98_05575): cytochrome c oxidase cbb3-type subunit III [K00406]
* petA (I6N98_04145): ubiquinol-cytochrome c reductase iron-sulfur subunit [K00411; EC 7.1.1.8]
* I6N98_18305: cytochrome d ubiquinol oxidase subunit II [K00426; EC 7.1.1.7]
* ppk1 (I6N98_15510): polyphosphate kinase [K00937; EC 2.7.4.1]
* ppa (I6N98_03115): inorganic pyrophosphatase [K01507; EC 3.6.1.1]
* atpB (I6N98_18435): F-type H+-transporting ATPase subunit a [K02108]
* atpE (I6N98_18430): F-type H+-transporting ATPase subunit c [K02110]
* atpD (I6N98_18405): F-type H+/Na+-transporting ATPase subunit beta [K02112; EC 7.1.2.2, 7.2.2.1]
* atpG (I6N98_18410): F-type H+-transporting ATPase subunit gamma [K02115]
* ctaD (I6N98_00250): cytochrome c oxidase subunit I [K02274; EC 7.1.1.9]
* coxB (I6N98_00245): cytochrome c oxidase subunit II [K02275; EC 7.1.1.9]
* cyoA (I6N98_04940): cytochrome o ubiquinol oxidase subunit II [K02297; EC 7.1.1.3]
* cyoB (I6N98_04945): cytochrome o ubiquinol oxidase subunit I [K02298; EC 7.1.1.3]
* cyoC (I6N98_04950): cytochrome o ubiquinol oxidase subunit III [K02299]
* cyoD (I6N98_04955): cytochrome o ubiquinol oxidase subunit IV [K02300]

## Modules complete in this genome
* Cytochrome c oxidase, cbb3-type (M00156)
* Succinate dehydrogenase, prokaryotes (M00149)
* Cytochrome c oxidase, prokaryotes (M00155)
* Cytochrome o ubiquinol oxidase (M00417)
* F-type ATPase, prokaryotes and chloroplasts (M00157)
